AGORA2 Ruminococcus bromii ERR1022486: NAD metabolism
Organism: Ruminococcus bromii ERR1022486
13 reactions and 8 genes.

- L-aspartate + H2O + O2 → Hydrogen peroxide + Ammonium + Oxaloacetate in the cytosol. L-aspartate oxidase (EC 1.4.3.16), encoded by ERR1022486.contigs.RAST.CDS.450. MetaNetX MNXR81763.
- L-aspartate + Fumarate → H+ + Iminoaspartate + Succinate in the cytosol. L-aspartate oxidase (EC 1.4.3.16), no gene assigned.
- Dihydroxyacetone phosphate + Iminoaspartate → 2 H2O + phosphate + quinolinate(2-) in the cytosol. quinolinate synthase (EC 4.1.99.-), encoded by ERR1022486.contigs.RAST.CDS.1824. MetaNetX MNXR84092.
- 2 H+ + 5-Phospho-alpha-D-ribose 1-diphosphate + quinolinate(2-) → CO2 + Nicotinate D-ribonucleotide + Diphosphate in the cytosol. Nicotinate-Nucleotide Diphosphorylase (Carboxylating) (EC 2.4.2.19), encoded by ERR1022486.contigs.RAST.CDS.451. Rhea 12736; KEGG R03348; MetaNetX MNXR101980.
- ATP + H+ + Nicotinate D-ribonucleotide → Deamino-NAD+ + Diphosphate in the cytosol. Nicotinate-Nucleotide Adenylyltransferase (EC 2.7.7.1, 2.7.7.18), encoded by ERR1022486.contigs.RAST.CDS.2210. Rhea 22863; KEGG R03005; MetaNetX MNXR101978.
- ATP + Deamino-NAD+ + Ammonium → AMP + H+ + NAD+ + Diphosphate in the cytosol. NAD synthase (nh3) (EC 6.3.1.5, 6.3.5.1), encoded by ERR1022486.contigs.RAST.CDS.880. Rhea 21191; KEGG R00189; MetaNetX MNXR101897.
- ATP + Deamino-NAD+ + L-glutamine + H2O → AMP + L-glutamate + H+ + NAD+ + Diphosphate in the cytosol. NAD Synthase (Glutamine-Hydrolysing) (EC 6.3.5.1), encoded by ERR1022486.contigs.RAST.CDS.880. Rhea 24387; KEGG R00257; MetaNetX MNXR97678.
- 5,6-Dimethylbenzimidazole + Nicotinate D-ribonucleotide → N1-(5-Phospho-alpha-D-ribosyl)-5,6-dimethylbenzimidazole + H+ + Nicotinate in the cytosol. Nicotinate-nucleotide dimethylbenzimidazole phosphoribosyltransferase (EC 2.4.2.21), no gene assigned. MetaNetX MNXR3837.
- H+ + Nicotinate + 5-Phospho-alpha-D-ribose 1-diphosphate → Nicotinate D-ribonucleotide + Diphosphate in the cytosol. NAPRTase (EC 2.4.2.11), encoded by ERR1022486.contigs.RAST.CDS.827. MetaNetX MNXR101910.
- L-aspartate + O2 → Hydrogen peroxide + H+ + Iminoaspartate in the cytosol. L-aspartate oxidase (EC 1.4.3.16), encoded by ERR1022486.contigs.RAST.CDS.450. MetaNetX MNXR81767.
- ATP + NAD+ → ADP + H+ + NADP+ in the cytosol. NAD Kinase (EC 2.7.1.23), encoded by ERR1022486.contigs.RAST.CDS.984. Rhea 18632; KEGG R00104; MetaNetX MNXR101882.
- dTTP + NAD+ → dTDP + H+ + NADP+ in the cytosol. NAD kinase (dTTP) (EC 2.7.1.23), encoded by ERR1022486.contigs.RAST.CDS.984. MetaNetX MNXR94325.
- H2O + Nicotinamide → Nicotinate + Ammonium in the cytosol. nicotinamidase (EC 3.5.1.19), encoded by ERR1022486.contigs.RAST.CDS.141. MetaNetX MNXR83458.